Selenocysteinyl-tRNA(Sec) biosynthesis in Leptospira semungkisensis

Class: Aminoacyl-tRNA biosynthesis. Proteins placed by automatic annotation (unreviewed entries).

Sub-pathway: L-seryl-tRNA(Sec) from L-serine and tRNA(Sec)
Step 1 of 1: serine--tRNA ligase (EC 6.1.1.11). Genes: serS (EHO59_03465, A0A4V3JCS0)
  tRNA(Ser) + L-serine + ATP = L-seryl-tRNA(Ser) + AMP + diphosphate + H(+) [RHEA:12292]
  tRNA(Sec) + L-serine + ATP = L-seryl-tRNA(Sec) + AMP + diphosphate + H(+) [RHEA:42580]
